Cobalamine/B12 biosynthesis in Methylocapsa D3K7

Genome GCF_029855125.1 (Alphaproteobacteria); 20 of 24 orthologous groups present.

- CysG, Uroporphyrinogen-III C-methyltransferase (COG0007; EC 2.1.1.107): QEV83_RS17785 (WP_280128986.1, 498 aa)
- CobF, Precorrin-2 methylase (COG2243; EC 2.1.1.130): QEV83_RS04150 (WP_280129994.1, 247 aa)
- CobJ, Precorrin-3B methylase (COG1010; EC 2.1.1.131): QEV83_RS04155 (WP_280129995.1, 254 aa)
- CobM, Precorrin-4 methylase (COG2875; EC 2.1.1.133;EC 2.1.1.271): QEV83_RS08365 (WP_280130738.1, 253 aa)
- CobK, Precorrin-6x reductase (COG2099; EC 1.3.1.54): QEV83_RS04160 (WP_280129996.1, 253 aa)
- CobL, Precorrin-6B methylase 1 (COG2241; EC 2.1.1.132): QEV83_RS04165 (WP_280130961.1, 404 aa)
- CobL, Precorrin-6B methylase 2 (COG2242; EC 2.1.1.132): QEV83_RS04165 (WP_280130961.1, 404 aa)
- CobH, Precorrin-8X methylmutase CbiC/CobH (COG2082; EC 5.4.99.61): QEV83_RS04145 (WP_280129993.1, 215 aa)
- CobB, Cobyrinic acid a,c-diamide synthase (COG1797; EC 6.3.5.9;EC6.3.5.11): QEV83_RS08355 (WP_280131004.1, 420 aa)
- CobN, Cobalamin biosynthesis protein CobN, Mg-chelatase (COG1429; EC 6.6.1.2): QEV83_RS04135 (WP_280129991.1, 1132 aa)
- CobT2, Cobalamin biosynthesis cobaltochelatase CobT subunit (COG4547; EC 6.6.1.2): QEV83_RS18960 (WP_280129197.1, 643 aa)
- BtuR, ATP:corrinoid adenosyltransferase (COG2109; EC 2.5.1.17): QEV83_RS14690 (WP_280131083.1, 190 aa)
- PduO, Cob(II)alamin adenosyltransferase (COG2096; EC 2.5.1.17): QEV83_RS13640 (WP_280128264.1, 194 aa)
- CobQ, Cobyric acid synthase (COG1492; EC 6.3.5.10): QEV83_RS14695 (WP_280128445.1, 480 aa)
- CbiB, Cobalamin biosynthesis protein CobD/CbiB (COG1270; EC 6.3.1.10): QEV83_RS14700 (WP_280128446.1, 325 aa)
- CobU, Adenosyl cobinamide kinase/adenosyl cobinamide phosphate guanylyltransferase (COG2087; EC 2.7.7.62;EC 2.7.1.156): QEV83_RS03700 (WP_280129916.1, 219 aa)
- CobS, Cobalamin synthase CobS (adenosylcobinamide-GDP ribazoletransferase) (COG0368; EC 2.7.8.26): QEV83_RS16675 (WP_280128794.1, 263 aa)
- CbiG, Cobalt-precorrin 5A hydrolase (COG2073; EC 3.7.1.12): QEV83_RS08370 (WP_280130739.1, 134 aa)
- CbiD, Cobalt-precorrin-5B methyltransferase (COG1903; EC 2.1.1.195): QEV83_RS08360 (WP_280130737.1, 371 aa)
- CobT, NaMN:DMB phosphoribosyltransferase (COG2038; EC 2.4.2.21): QEV83_RS16690 (WP_280128797.1, 340 aa)
Not found in this genome: CobY (COG2266), CbiK (COG4822), SirB (COG2138), CbiZ (COG1865)
